A KEGG organism pathway
Organism: Mycoplasmoides pneumoniae FH (Prokaryotes > Bacteria > Mycoplasmatota > Mycoplasmoides)
Derived from the reference map by orthology, which does not show that the pathway is active here.

Reactions
  D-Glucose 1-phosphate <=> UDP-glucose. UTP + D-Glucose 1-phosphate <=> Diphosphate + UDP-glucose (R00289, EC 2.7.7.9). Catalysed by UTP--glucose-1-phosphate uridylyltransferase: galU (MPNE_0777).

Other genes on the map
  galE (MPNE_0289): UDP-glucose 4-epimerase [K01784; EC 5.1.3.2]
  glf (MPNE_0313): UDP-galactopyranose mutase [K01854; EC 5.4.99.9]
  MPNE_0077: phosphoglucomutase/phosphomannomutase, alpha/beta/alpha domain II [K01840; EC 5.4.2.8]

This pathway is O-Antigen nucleotide sugar biosynthesis - Mycoplasmoides pneumoniae FH.
KEGG pathway mpj00541
Class: Metabolism > Glycan biosynthesis and metabolism
